Organism: Burkholderia ambifaria AMMD. Proteins placed by automatic annotation (unreviewed entries).

Member: 6-carboxytetrahydropterin synthase (EC 4.1.2.50). Genes: Bamb_3172 (Q0BAU5)
  7,8-dihydroneopterin 3'-triphosphate + H2O = 6-carboxy-5,6,7,8-tetrahydropterin + triphosphate + acetaldehyde + 2 H(+) [RHEA:27966]
Member: 7-carboxy-7-deazaguanine synthase (EC 4.3.99.3). Genes: queE (Bamb_3173, Q0BAU4)
  6-carboxy-5,6,7,8-tetrahydropterin + H(+) = 7-carboxy-7-carbaguanine + NH4(+) [RHEA:27974]

Pathway: 7-cyano-7-deazaguanine biosynthesis (purine metabolism) in Burkholderia ambifaria AMMD.
